TRNA-queuosine biosynthesis in Corynebacterium riegelii

Class: tRNA modification. Proteins placed by automatic annotation (unreviewed entries).

Member: tRNA-guanosine(34) preQ1 transglycosylase (EC 2.4.2.29). Genes: tgt (AK829_09315, A0A0K1RDQ6)
  7-aminomethyl-7-carbaguanine + guanosine(34) in tRNA = 7-aminomethyl-7-carbaguanosine(34) in tRNA + guanine [RHEA:24104]
